MapMan bin: RNA biosynthesis > DNA-dependent RNA polymerase (Pol) complexes > Pol I catalytic components
Species: Selaginella moellendorffii
Database: MapMan bin assignment (PLAZA 5.0)
Identifier: 15.1.1
Parent bin: RNA biosynthesis > DNA-dependent RNA polymerase (Pol) complexes
Child terms with annotated genes: RNA biosynthesis > DNA-dependent RNA polymerase (Pol) complexes > Pol I catalytic components > subunit 1 (1); RNA biosynthesis > DNA-dependent RNA polymerase (Pol) complexes > Pol I catalytic components > subunit 2 (2)

RNA biosynthesis > DNA-dependent RNA polymerase (Pol) complexes > Pol I catalytic components > subunit 1 (1):
- SMO358G0607

RNA biosynthesis > DNA-dependent RNA polymerase (Pol) complexes > Pol I catalytic components > subunit 2 (2):
- SMO142G0003
- SMO358G0395
